EMBL GEMs Mesonia phycicola DSM 21425: Amino Acid Metabolism
Organism: Mesonia phycicola DSM 21425
5 reactions and 3 genes.
The model file names no subsystems; reactions are grouped by the subsystem or pathway that their identifiers have in BiGG, VMH, KEGG or MetaCyc, so a group may be only a fragment of its pathway.

1. L-alanine dehydrogenase, EC 1.4.1.1
   L-Alanine + H2O + NAD+ => H+ + NADH + Ammonium + Pyruvate  (cytosol)
   Genes: WP_073153486.1

2. Phenylacetate-CoA ligase (hydroxyphenylacetate), EC 6.2.1.-
   ATP + CoA + 4-Hydroxyphenylacetate => AMP + Diphosphate + 4 Hydroxyphenylacetyl CoA C29H42N7O18P3S  (cytosol)
   Genes: WP_073152010.1

3. Phenylacetate-CoA ligase (indoleacetate)
   ATP + CoA + Indole 3 acetate => AMP + Diphosphate + S-2-(indol-3-yl)acetyl-CoA  (cytosol)
   Genes: WP_073152010.1

4. PUTA3, EC 1.2.1.88
   L-Glutamate 5-semialdehyde + H2O + NAD+ => L-Glutamate + 2 H+ + NADH  (cytosol)
   Genes: WP_073148426.1

5. Phosphoserine:homoserine phosphotransferase
   L-Homoserine + O-Phospho-L-serine => O-Phospho-L-homoserine + L-Serine  (cytosol)